Organism: Pediococcus acidilactici DSM 20284. Proteins placed by automatic annotation (unreviewed entries).

Member: glucosamine-1-phosphate N-acetyltransferase (EC 2.3.1.157); UDP-N-acetylglucosamine diphosphorylase (EC 2.7.7.23). Genes: glmU (HMPREF0623_1833, E0NIK2)
  alpha-D-glucosamine 1-phosphate + acetyl-CoA = N-acetyl-alpha-D-glucosamine 1-phosphate + CoA + H(+) [RHEA:13725]
  N-acetyl-alpha-D-glucosamine 1-phosphate + UTP + H(+) = UDP-N-acetyl-alpha-D-glucosamine + diphosphate [RHEA:13509]

Pathway: LPS lipid A biosynthesis (bacterial outer membrane biogenesis) in Pediococcus acidilactici DSM 20284.
